Glycogen metabolism in Phainopepla nitens

Class: Glycan biosynthesis. Proteins placed by automatic annotation (unreviewed entries).

Other members. Genes: Phka2 (PHANIT_R00708, A0A7L1U0V4), Phkb (PHANIT_R14175, A0A7L1UNC5)
